Glycerol degradation via glycerol kinase pathway in Vulcanibacillus modesticaldus

Class: Polyol metabolism. Proteins placed by automatic annotation (unreviewed entries).

Sub-pathway: sn-glycerol 3-phosphate from glycerol
Step 1 of 1: glycerol kinase (EC 2.7.1.30). Genes: glpK (BHF71_01945, A0A1D2YUJ1)
  glycerol + ATP = sn-glycerol 3-phosphate + ADP + H(+) [RHEA:21644]

Sub-pathway: glycerone phosphate from sn-glycerol 3-phosphate (anaerobic route)
Step 1 of 1: glycerol-3-phosphate dehydrogenase (EC 1.1.5.3). Genes: BHF71_01940 (A0A1D2YUQ3)
  a quinone + sn-glycerol 3-phosphate = dihydroxyacetone phosphate + a quinol [RHEA:18977]
